Other types of O-glycan biosynthesis - Pengzhenrongella sicca
KEGG pathway psic00514
Organism: Pengzhenrongella sicca (Prokaryotes > Bacteria > Actinomycetota > Pengzhenrongella)
Genes are placed on KEGG's reference pathway by orthology. The organism may not use every step.
Class: Metabolism > Glycan biosynthesis and metabolism

O-linked glycosylation is the attachment of monosaccharides to the hydroxyl groups of amino acids, mostly serine and threonine, and is found in eukaryotes, archaea and bacteria. O-glycans exhibit diverse types of modifications where the innermost monosaccharide is N-acetylgalactosamine (map00512), mannose in mammals (map00515), and others (this map) including N-acetylglucosamine, fucose, glucose, galactose, mannose in yeast and arabinose in plants.

Reactions:
* Dolichyl phosphate D-mannose + [Protein]-L-serine <=> Dolichyl phosphate + G13027 (R07620, EC 2.4.1.109). Catalysed by dolichyl-phosphate-mannose-protein mannosyltransferase: J4E96_16615.
